Fructose and mannose metabolism - Paenibacillus glycanilyticus DQ-1
KEGG pathway pgly00051
Organism: Paenibacillus glycanilyticus DQ-1
Derived from the reference map by orthology, which does not show that the pathway is active here.
Only part of this genome's gene assignments is listed here.
Class: Metabolism > Carbohydrate metabolism

[Reactions]
  GDP-mannose => GDP-4-dehydro-6-deoxy-D-mannose. GDP-mannose <=> GDP-4-dehydro-6-deoxy-D-mannose + H2O (R00888, EC 4.2.1.47). Catalysed by GDPmannose 4,6-dehydratase: gmd (ACR9FF_02305), gmd (ACR9FF_17505).
  D-Fructose 6-phosphate => D-Fructose 1,6-bisphosphate. ATP + D-Fructose 6-phosphate <=> ADP + D-Fructose 1,6-bisphosphate (R00756, EC 2.7.1.11). Catalysed by 6-phosphofructokinase 1: pfkA (ACR9FF_10405).
  D-Glyceraldehyde 3-phosphate <=> Glycerone phosphate (R01015, EC 5.3.1.1). Catalysed by triosephosphate isomerase (TIM): tpiA (ACR9FF_01010).

[Modules complete in this genome]
  GDP-D-Rha biosynthesis, GDP-Man => GDP-D-Rha (M01018)
